A KEGG organism pathway
Organism: Candidatus Ornithobacterium hominis (Prokaryotes > Bacteria > Bacteroidota > Ornithobacterium)
Derived from the reference map by orthology, which does not show that the pathway is active here.
Only part of this genome's gene assignments is listed here.

Reaction sequence 1 (genes listed for only part of it)
1. Glycerone phosphate <=> D-Glyceraldehyde 3-phosphate. D-Glyceraldehyde 3-phosphate <=> Glycerone phosphate (R01015, EC 5.3.1.1). Catalysed by triosephosphate isomerase (TIM): tpiA (MSHRCOH1_06170).
2. D-Glyceraldehyde 3-phosphate <=> 3-Phospho-D-glyceroyl phosphate. D-Glyceraldehyde 3-phosphate + Orthophosphate + NAD+ <=> 3-Phospho-D-glyceroyl phosphate + NADH + H+ (R01061, EC 1.2.1.12). Catalysed by glyceraldehyde 3-phosphate dehydrogenase (phosphorylating): gap (MSHRCOH1_04515).
3. 3-Phospho-D-glyceroyl phosphate <=> 3-Phospho-D-glycerate. Reaction R01512.
4. 3-Phospho-D-glycerate <=> 2-Phospho-D-glycerate. 2-Phospho-D-glycerate <=> 3-Phospho-D-glycerate (R01518, EC 5.4.2.12). Catalysed by 2,3-bisphosphoglycerate-independent phosphoglycerate mutase: gpmI (MSHRCOH1_03255).
5. 2-Phospho-D-glycerate <=> Phosphoenolpyruvate. 2-Phospho-D-glycerate <=> Phosphoenolpyruvate + H2O (R00658, EC 4.2.1.11). Catalysed by enolase 1/2/3: eno (MSHRCOH1_07360).
6. Phosphoenolpyruvate => Pyruvate. ATP + Pyruvate <=> ADP + Phosphoenolpyruvate (R00200, EC 2.7.1.40). Catalysed by pyruvate kinase: pyk (MSHRCOH1_02395).

Reaction sequence 2 (genes listed for only part of it)
1. alpha-D-Glucose => alpha-D-Glucose 6-phosphate. Reaction R01786 or R02189 or R09085.
2. alpha-D-Glucose 6-phosphate <=> D-Fructose 6-phosphate (R13199, EC 5.3.1.9). Catalysed by glucose-6-phosphate isomerase: pgi (MSHRCOH1_00295).
3. D-Fructose 6-phosphate => D-Fructose 1,6-bisphosphate. ATP + D-Fructose 6-phosphate <=> ADP + D-Fructose 1,6-bisphosphate (R00756, EC 2.7.1.11). Catalysed by 6-phosphofructokinase 1: pfkA (MSHRCOH1_04520).
4. D-Fructose 1,6-bisphosphate <=> Glycerone phosphate + D-Glyceraldehyde 3-phosphate (R01068, EC 4.1.2.13). Catalysed by fructose-bisphosphate aldolase, class II: fbaA (MSHRCOH1_07970).
5. Glycerone phosphate <=> D-Glyceraldehyde 3-phosphate. Reaction R01015 (tpiA), as in step 1 of reaction sequence 1.
6. D-Glyceraldehyde 3-phosphate <=> 3-Phospho-D-glyceroyl phosphate. Reaction R01061 (gap), as in step 2 of reaction sequence 1.
7. 3-Phospho-D-glyceroyl phosphate <=> 3-Phospho-D-glycerate. Reaction R01512.
8. 3-Phospho-D-glycerate <=> 2-Phospho-D-glycerate. Reaction R01518 (gpmI), as in step 4 of reaction sequence 1.
9. 2-Phospho-D-glycerate <=> Phosphoenolpyruvate. Reaction R00658 (eno), as in step 5 of reaction sequence 1.
10. Phosphoenolpyruvate => Pyruvate. Reaction R00200 (pyk), as in step 6 of reaction sequence 1.

Further reactions
- Oxaloacetate => Phosphoenolpyruvate. ATP + Oxaloacetate <=> ADP + Phosphoenolpyruvate + CO2 (R00341, EC 4.1.1.49). Catalysed by phosphoenolpyruvate carboxykinase (ATP): pckA (MSHRCOH1_02420).
- Pyruvate <=> Acetyl-CoA. 2 Reduced ferredoxin + Acetyl-CoA + CO2 + 2 H+ <=> 2 Oxidized ferredoxin + Pyruvate + CoA (R01196, EC 1.2.7.11). Catalysed by 2-oxoglutarate/2-oxoacid ferredoxin oxidoreductase subunit beta: MSHRCOH1_06360.
- Pyruvate + Thiamin diphosphate => 2-(alpha-Hydroxyethyl)thiamine diphosphate. Pyruvate + Thiamin diphosphate <=> 2-(alpha-Hydroxyethyl)thiamine diphosphate + CO2 (R00014, EC 1.2.4.1). Catalysed by pyruvate dehydrogenase E1 component subunit alpha: pdhA (MSHRCOH1_08025); pyruvate dehydrogenase E1 component subunit beta: acoB (MSHRCOH1_06260).
- 2-(alpha-Hydroxyethyl)thiamine diphosphate + Enzyme N6-(lipoyl)lysine <=> [Dihydrolipoyllysine-residue acetyltransferase] S-acetyldihydrolipoyllysine + Thiamin diphosphate (R03270, EC 1.2.4.1). Catalysed by pyruvate dehydrogenase E1 component subunit alpha: pdhA; pyruvate dehydrogenase E1 component subunit beta: acoB.
- Enzyme N6-(dihydrolipoyl)lysine <=> Enzyme N6-(lipoyl)lysine. Enzyme N6-(dihydrolipoyl)lysine + NAD+ <=> Enzyme N6-(lipoyl)lysine + NADH + H+ (R07618, EC 1.8.1.4). Catalysed by dihydrolipoyl dehydrogenase: lpdA (MSHRCOH1_04170), lpdA (MSHRCOH1_04885).
- alpha-D-Glucose <=> beta-D-Glucose (R01602, EC 5.1.3.3). Catalysed by aldose 1-epimerase: MSHRCOH1_06385.
- alpha-D-Glucose 6-phosphate <=> beta-D-Glucose 6-phosphate (R02739, EC 5.3.1.9). Catalysed by glucose-6-phosphate isomerase: pgi.
- alpha-D-Glucose 6-phosphate <=> beta-D-Fructose 6-phosphate (R02740, EC 5.3.1.9). Catalysed by glucose-6-phosphate isomerase: pgi.

The pathway described above: Glycolysis / Gluconeogenesis - Candidatus Ornithobacterium hominis
KEGG pathway ohm00010
Class: Metabolism > Carbohydrate metabolism

Modules complete in this genome
- Glycolysis, core module involving three-carbon compounds (M00002)
